CTP biosynthesis via salvage pathway in Pseudohaliea rubra DSM 19751

Class: Pyrimidine metabolism. Proteins placed by automatic annotation (unreviewed entries).

Sub-pathway: CTP from cytidine
Step 1 of 3: uridine/cytidine kinase (EC 2.7.1.48). Genes: HRUBRA_02394 (A0A095XTN8)
  cytidine + ATP = CMP + ADP + H(+) [RHEA:24674]
  uridine + ATP = UMP + ADP + H(+) [RHEA:16825]
